One subsystem of EMBL GEMs Syntrophobotulus glycolicus DSM 8271, a genome-scale metabolic model of Syntrophobotulus glycolicus DSM 8271: 4 reactions and 1 gene.
The model file names no subsystems; reactions are grouped by the subsystem or pathway that their identifiers have in BiGG, VMH, KEGG or MetaCyc, so a group may be only a fragment of its pathway.

1. Acetyl CoA C acyltransferase  decanoyl CoA, EC 2.3.1.16
   Acetyl-CoA + Decanoyl CoA <=> 3-Oxododecanoyl-CoA + CoA  (cytosol)

2. Acetyl CoA C acyltransferase  dodecanoyl CoA
   Acetyl-CoA + Dodecanoyl CoA n C120CoA <=> 3-Oxotetradecanoyl-CoA + CoA  (cytosol)

3. Acyl CoA dehydrogenase  decanoyl CoA, EC 1.1.1, 1.3.99.3
   NAD+ + Decanoyl CoA <=> Trans-Dec-2-enoyl-CoA + H+ + NADH  (cytosol)
   Genes: WP_013624327.1

4. Acyl CoA dehydrogenase  dodecanoyl CoA
   NAD+ + Dodecanoyl CoA n C120CoA <=> H+ + NADH + Trans Dodec 2 enoyl CoA  (cytosol)
   Genes: WP_013624327.1

Subsystem: Lipids